Chorismate biosynthesis in Ornithinimicrobium pratense

Class: Metabolic intermediate biosynthesis. Proteins placed by automatic annotation (unreviewed entries).

Sub-pathway: chorismate from D-erythrose 4-phosphate and phosphoenolpyruvate
Step 1 of 7: 3-deoxy-7-phosphoheptulonate synthase (EC 2.5.1.54). Genes: FY030_05540 (A0A5J6V2V9)
  D-erythrose 4-phosphate + phosphoenolpyruvate + H2O = 7-phospho-2-dehydro-3-deoxy-D-arabino-heptonate + phosphate [RHEA:14717]
Step 2 of 7: 3-dehydroquinate synthase (EC 4.2.3.4). Genes: aroB (FY030_08795, A0A5J6V913)
  7-phospho-2-dehydro-3-deoxy-D-arabino-heptonate = 3-dehydroquinate + phosphate [RHEA:21968]
Step 3 of 7: 3-dehydroquinate dehydratase (EC 4.2.1.10). Genes: aroQ (FY030_05645, A0A5J6V328)
  3-dehydroquinate = 3-dehydroshikimate + H2O [RHEA:21096]
Step 5 of 7: shikimate kinase (EC 2.7.1.71). Genes: aroK (FY030_08800, A0A5J6V8R9)
  shikimate + ATP = 3-phosphoshikimate + ADP + H(+) [RHEA:13121]
Step 6 of 7: 3-phosphoshikimate 1-carboxyvinyltransferase (EC 2.5.1.19). Genes: aroA (FY030_10980, A0A5J6V5W8)
  3-phosphoshikimate + phosphoenolpyruvate = 5-O-(1-carboxyvinyl)-3-phosphoshikimate + phosphate [RHEA:21256]
